# Mc5r
Organism: Mus musculus (translated from human by orthology)
Evidence: text mining, prediction, high-throughput screens or automatic expansion of pathway diagrams; not curated as such by hand
Identifier: G3UWB6

Text-mined or predicted regulation:
Cebpa (CCAAT/enhancer-binding protein alpha) induces transcription of Mc5r [GEREDB, PAZAR, DoRothEA confidence D; PMID 20352127]
Cebpb (CCAAT/enhancer-binding protein beta) induces transcription of Mc5r [GEREDB; PMID 20352127]
Transcription factors without a cited paper, each regulates transcription of Mc5r: Ctcf, E2f4, Egr1, Foxa1, Gata3, Stat1, Tfap2c [PAZAR, DoRothEA confidence D]